Organism: Hankyongella ginsenosidimutans W1-2-3, genome GCF_005144965.1 (Alphaproteobacteria); 3 of 37 orthologous groups of one pathway present.

- MltE, Lytic murein transglycosylase or regulatory protein (may contain LysM/invasin domain), includes type III secretion system proteins IagB/IpgF/YsaH (COG0741): E6W36_RS02710 (WP_281277590.1, 108 aa), E6W36_RS13445 (WP_222872916.1, 433 aa), E6W36_RS20190 (WP_222873669.1, 123 aa)
- SctL, Flagellar biosynthesis/Type III secretion system stator protein FliH/YscL/OrgB/HrpE, SctL family (COG1317): E6W36_RS04680 (WP_222873911.1, 250 aa)
- SctQ, Flagellar biosynthesis/Type III secretion system protein FliN/YscQ/SpaO/HrcQ, SctQ family (COG1886): E6W36_RS07495 (WP_222874228.1, 77 aa)
Not found in this genome: FlgN (COG3418), LcrH (COG6021), LcrQ (COG6030), SctA (COG6009), SctB (COG6010), SctD (COG6011), SctE (COG5613), SctF (COG6012), SctG (COG3126), SctI (COG6013), SctJ (COG4669), SctK (COG6014), SctN (COG1157), SctO (COG6015), SctP (COG6016), SctR (COG4790), SctS (COG4794), SctT (COG4791), SctU (COG4792), SctV (COG4789), SctW (COG6017), SycN (COG6023), TyeA (COG6024), YlqH (COG2257), YopE (COG6025), YopH (COG5599), YopM (COG4886), YopP (COG6026), YopR (COG6028), YopT (COG6029), YscB (COG6020), YscE (COG6019), YscG (COG6018), YscX (COG6022)

Pathway or system: Type III secretion system.
